Lipopolysaccharide biosynthesis in Thalassotalea litorea

Class: Bacterial outer membrane biogenesis. Proteins placed by automatic annotation (unreviewed entries).

Member: 3-deoxy-8-phosphooctulonate synthase (EC 2.5.1.55). Genes: kdsA (FE810_01215, A0A5R9IWP0)
  D-arabinose 5-phosphate + phosphoenolpyruvate + H2O = 3-deoxy-alpha-D-manno-2-octulosonate-8-phosphate + phosphate [RHEA:14053]
Member: Kdo2-lipid IVA acyltransferase (EC 2.3.1.241). Genes: lpxL (FE810_03045, A0A5R9INZ5)
  an alpha-Kdo-(2->4)-alpha-Kdo-(2->6)-lipid IVA + a fatty acyl-[ACP] = an alpha-Kdo-(2->4)-alpha-Kdo-(2->6)-(acyl)-lipid IVA + holo-[ACP] [RHEA:69396]
